A KEGG organism pathway
Organism: Sulfitobacter dubius (Prokaryotes > Bacteria > Alphaproteobacteria > Sulfitobacter)
Derived from the reference map by orthology, which does not show that the pathway is active here.
Only part of this genome's gene assignments is listed here.

[Reaction sequence 1 (genes listed for only part of it)]
1. Phosphoenolpyruvate + D-Erythrose 4-phosphate => 2-Dehydro-3-deoxy-D-arabino-heptonate 7-phosphate. Phosphoenolpyruvate + D-Erythrose 4-phosphate + H2O <=> 2-Dehydro-3-deoxy-D-arabino-heptonate 7-phosphate + Orthophosphate (R01826, EC 2.5.1.54). Catalysed by 3-deoxy-7-phosphoheptulonate synthase: R1T39_03110.
2. 2-Dehydro-3-deoxy-D-arabino-heptonate 7-phosphate => 3-Dehydroquinate. 2-Dehydro-3-deoxy-D-arabino-heptonate 7-phosphate <=> 3-Dehydroquinate + Orthophosphate (R03083, EC 4.2.3.4). Catalysed by 3-dehydroquinate synthase: aroB (R1T39_04235).
3. 3-Dehydroquinate <=> 3-Dehydroshikimate. 3-Dehydroquinate <=> 3-Dehydroshikimate + H2O (R03084, EC 4.2.1.10). Catalysed by 3-dehydroquinate dehydratase II: aroQ (R1T39_03175).
4. 3-Dehydroshikimate <=> Shikimate. Reaction R02413.
5. Shikimate => Shikimate 3-phosphate. Reaction R02412.
6. Shikimate 3-phosphate <=> 5-O-(1-Carboxyvinyl)-3-phosphoshikimate. Phosphoenolpyruvate + Shikimate 3-phosphate <=> Orthophosphate + 5-O-(1-Carboxyvinyl)-3-phosphoshikimate (R03460, EC 2.5.1.19). Catalysed by 3-phosphoshikimate 1-carboxyvinyltransferase: aroA (R1T39_15550).
7. 5-O-(1-Carboxyvinyl)-3-phosphoshikimate => Chorismate. 5-O-(1-Carboxyvinyl)-3-phosphoshikimate <=> Chorismate + Orthophosphate (R01714, EC 4.2.3.5). Catalysed by chorismate synthase: aroC (R1T39_11335).

[Reaction sequence 2 (genes listed for only part of it)]
1. Chorismate => Anthranilate. Chorismate + Ammonia <=> Anthranilate + Pyruvate + H2O (R00985, EC 4.1.3.27). Catalysed by anthranilate synthase component I: trpE (R1T39_02280). Alternatively: Chorismate + L-Glutamine <=> Anthranilate + Pyruvate + L-Glutamate (R00986, EC 4.1.3.27). Catalysed by anthranilate synthase component I: trpE.
2. Anthranilate <=> N-(5-Phospho-D-ribosyl)anthranilate. N-(5-Phospho-D-ribosyl)anthranilate + Diphosphate <=> Anthranilate + 5-Phospho-alpha-D-ribose 1-diphosphate (R01073, EC 2.4.2.18). Catalysed by anthranilate phosphoribosyltransferase: trpD (R1T39_02260).
3. N-(5-Phospho-D-ribosyl)anthranilate <=> 1-(2-Carboxyphenylamino)-1-deoxy-D-ribulose 5-phosphate. Reaction R03509.
4. 1-(2-Carboxyphenylamino)-1-deoxy-D-ribulose 5-phosphate <=> Indoleglycerol phosphate. 1-(2-Carboxyphenylamino)-1-deoxy-D-ribulose 5-phosphate <=> Indoleglycerol phosphate + CO2 + H2O (R03508, EC 4.1.1.48). Catalysed by indole-3-glycerol phosphate synthase: trpC (R1T39_02250).
5. Indoleglycerol phosphate <=> L-Tryptophan. L-Serine + Indoleglycerol phosphate <=> L-Tryptophan + D-Glyceraldehyde 3-phosphate + H2O (R02722, EC 4.2.1.20). Catalysed by tryptophan synthase alpha chain: trpA (R1T39_15045); tryptophan synthase beta chain: trpB (R1T39_14990).

[Further reactions]
Chorismate <=> Prephenate (R01715, EC 5.4.99.5). Catalysed by chorismate mutase: R1T39_09050.
Phenylpyruvate <=> L-Phenylalanine. L-Phenylalanine + 2-Oxoglutarate <=> Phenylpyruvate + L-Glutamate (R00694, EC 2.6.1.1). Catalysed by aspartate aminotransferase: R1T39_06540; aspartate aminotransferase: R1T39_11920.
3-(4-Hydroxyphenyl)pyruvate <=> L-Tyrosine. L-Tyrosine + 2-Oxoglutarate <=> 3-(4-Hydroxyphenyl)pyruvate + L-Glutamate (R00734, EC 2.6.1.1). Catalysed by aspartate aminotransferase: R1T39_06540; aspartate aminotransferase: R1T39_11920.
Indoleglycerol phosphate <=> Indole. Indoleglycerol phosphate <=> Indole + D-Glyceraldehyde 3-phosphate (R02340, EC 4.2.1.20). Catalysed by tryptophan synthase alpha chain: trpA; tryptophan synthase beta chain: trpB.
Indole => L-Tryptophan. L-Serine + Indole <=> L-Tryptophan + H2O (R00674, EC 4.2.1.20). Catalysed by tryptophan synthase alpha chain: trpA; tryptophan synthase beta chain: trpB.

Name of this pathway: Phenylalanine, tyrosine and tryptophan biosynthesis - Sulfitobacter dubius
KEGG pathway sdub00400
Class: Metabolism > Amino acid metabolism

[Modules complete in this genome]
Shikimate pathway, phosphoenolpyruvate + erythrose-4P => chorismate (M00022)
Tryptophan biosynthesis, chorismate => tryptophan (M00023)
